Pathway: Nitrogen metabolism - Brevibacillus ruminantium
KEGG pathway brum00910
Organism: Brevibacillus ruminantium (Prokaryotes > Bacteria > Bacilli > Brevibacillus)
The steps and any description are KEGG's general ones. This genome's genes are matched to them by orthology.
Class: Metabolism > Energy metabolism

Reactions
* Carbamoyl phosphate => Carbamate. ATP + Carbamate <=> ADP + Carbamoyl phosphate (R01395, EC 2.7.2.2). Catalysed by carbamate kinase: arcC (NDK47_19500).
* Ammonia => L-Glutamine. ATP + L-Glutamate + Ammonia <=> ADP + Orthophosphate + L-Glutamine (R00253, EC 6.3.1.2). Catalysed by glutamine synthetase: glnA (NDK47_05200), glnA (NDK47_12510).
* L-Glutamate <=> Ammonia. L-Glutamate + NAD+ + H2O <=> 2-Oxoglutarate + Ammonia + NADH + H+ (R00243, EC 1.4.1.2). Catalysed by glutamate dehydrogenase: NDK47_15310, NDK47_26200.
* L-Glutamate <=> Ammonia. L-Glutamate + NADP+ + H2O <=> 2-Oxoglutarate + Ammonia + NADPH + H+ (R00248, EC 1.4.1.13). Catalysed by glutamate synthase (NADPH) large chain: NDK47_21800.
* L-Glutamine => L-Glutamate. 2 L-Glutamate + NADP+ <=> L-Glutamine + 2-Oxoglutarate + NADPH + H+ (R00114, EC 1.4.1.13). Catalysed by glutamate synthase (NADPH) large chain: NDK47_21800.
* CO2 => HCO3-. HCO3- + H+ <=> CO2 + H2O (R10092, EC 4.2.1.1). Catalysed by carbonic anhydrase: NDK47_15750; carbonic anhydrase: NDK47_16500.
* 2-Nitropropane => Nitrite. Ethylnitronate + Oxygen + Reduced FMN <=> Acetaldehyde + Nitrite + FMN + H2O (R00025, EC 1.13.12.16). Catalysed by nitronate monooxygenase: NDK47_06720.
* Formamide => Ammonia + Formate. Formamide + H2O <=> Formate + Ammonia (R00524, EC 3.5.1.49). Catalysed by formamidase: NDK47_00960.
